One subsystem of AGORA2 Streptococcus agalactiae ERR2221321, a genome-scale metabolic model of Streptococcus agalactiae ERR2221321, version 2.01: 11 reactions and 10 genes.

- N6-(1,2-Dicarboxyethyl)-AMP <=> AMP + Fumarate in the cytosol. adenylsuccinate lyase (EC 4.3.2.2), encoded by ERR2221321.contigs.RAST.CDS.485.
- (S)-2-[5-Amino-1-(5-phospho-D-ribosyl)imidazole-4-carboxamido]succinate <=> 5-Amino-1-(5-Phospho-D-ribosyl)imidazole-4-carboxamide + Fumarate in the cytosol. adenylosuccinate lyase (EC 4.3.2.2), encoded by ERR2221321.contigs.RAST.CDS.485.
- 10-Formyltetrahydrofolate + 5-Amino-1-(5-Phospho-D-ribosyl)imidazole-4-carboxamide <=> 5-Formamido-1-(5-phospho-D-ribosyl)imidazole-4-carboxamide + 5,6,7,8-Tetrahydrofolate in the cytosol. Phosphoribosylaminoimidazolecarboxamide Formyltransferase (EC 2.1.2.3), encoded by ERR2221321.contigs.RAST.CDS.468 and ERR2221321.contigs.RAST.CDS.468.
- H2O + IMP <=> 5-Formamido-1-(5-phospho-D-ribosyl)imidazole-4-carboxamide in the cytosol. IMP Cyclohydrolase (EC 2.1.2.3, 3.5.4.10), encoded by ERR2221321.contigs.RAST.CDS.468 and ERR2221321.contigs.RAST.CDS.468.
- L-glutamine + H2O + 5-Phospho-alpha-D-ribose 1-diphosphate => L-glutamate + Diphosphate + 5-Phospho-beta-D-ribosylamine in the cytosol. Glutamine Phosphoribosyldiphosphate Amidotransferase (EC 2.4.2.14), encoded by ERR2221321.contigs.RAST.CDS.464.
- ATP + Glycine + 5-Phospho-beta-D-ribosylamine => ADP + N1-(5-Phospho-D-ribosyl)glycinamide + H+ + phosphate in the cytosol. phosphoribosylglycinamide synthetase (EC 6.3.4.13), encoded by ERR2221321.contigs.RAST.CDS.481.
- 10-Formyltetrahydrofolate + N1-(5-Phospho-D-ribosyl)glycinamide => N2-Formyl-N1-(5-phospho-D-ribosyl)glycinamide + H+ + 5,6,7,8-Tetrahydrofolate in the cytosol. phosphoribosylglycinamide formyltransferase, irreversible (EC 2.1.2.2), encoded by ERR2221321.contigs.RAST.CDS.466.
- ATP + N2-Formyl-N1-(5-phospho-D-ribosyl)glycinamide + L-glutamine + H2O => ADP + 2-(Formamido)-N1-(5-phospho-D-ribosyl)acetamidine + L-glutamate + H+ + phosphate in the cytosol. Phosphoribosylformylglycinamidine Synthase (EC 6.3.5.3), encoded by ERR2221321.contigs.RAST.CDS.463 and unknown gene and ERR2221321.contigs.RAST.CDS.463.
- ATP + 2-(Formamido)-N1-(5-phospho-D-ribosyl)acetamidine => ADP + 5-amino-1-(5-phospho-D-ribosyl)imidazole + 2 H+ + phosphate in the cytosol. phosphoribosylaminoimidazole synthase (EC 6.3.3.1), encoded by ERR2221321.contigs.RAST.CDS.465.
- 5-amino-1-(5-phospho-D-ribosyl)imidazole + ATP + Bicarbonate => 5-amino-1-(5-phospho-D-ribosyl)imidazole-4-carboxylate + ADP + H+ + phosphate in the cytosol. Phosphoribosylaminoimidazole carboxylase (EC 4.1.1.21), encoded by ERR2221321.contigs.RAST.CDS.482 and ERR2221321.contigs.RAST.CDS.483.
- 5-amino-1-(5-phospho-D-ribosyl)imidazole-4-carboxylate + L-aspartate + ATP => (S)-2-[5-Amino-1-(5-phospho-D-ribosyl)imidazole-4-carboxamido]succinate + ADP + H+ + phosphate in the cytosol. phosphoribosylaminoimidazolesuccinocarboxamide synthase (EC 6.3.2.6), encoded by ERR2221321.contigs.RAST.CDS.462.

Genes: ERR2221321.contigs.RAST.CDS.485, ERR2221321.contigs.RAST.CDS.468, ERR2221321.contigs.RAST.CDS.482, ERR2221321.contigs.RAST.CDS.483, ERR2221321.contigs.RAST.CDS.466, ERR2221321.contigs.RAST.CDS.464, ERR2221321.contigs.RAST.CDS.481, ERR2221321.contigs.RAST.CDS.465, ERR2221321.contigs.RAST.CDS.462, ERR2221321.contigs.RAST.CDS.463

Subsystem: Purine synthesis